A KEGG organism pathway
Organism: Tsukamurella sp. PLM1 (Prokaryotes > Bacteria > Actinomycetota > Tsukamurella)
Derived from the reference map by orthology, which does not show that the pathway is active here.

[Reaction sequence 1 (genes listed for only part of it)]
1. Pyruvate => (R)-2-Methylmalate. Reaction R07399. No gene is listed for this step.
2. (R)-2-Methylmalate <=> 2-Methylmaleate. (R)-2-Methylmalate <=> 2-Methylmaleate + H2O (R03896, EC 4.2.1.35). Catalysed by 3-isopropylmalate/(R)-2-methylmalate dehydratase large subunit: leuC (MTP03_32800); 3-isopropylmalate/(R)-2-methylmalate dehydratase small subunit: leuD (MTP03_32790).
3. 2-Methylmaleate <=> D-erythro-3-Methylmalate. 2-Methylmaleate + H2O <=> D-erythro-3-Methylmalate (R03898, EC 4.2.1.35). Catalysed by 3-isopropylmalate/(R)-2-methylmalate dehydratase large subunit: leuC; 3-isopropylmalate/(R)-2-methylmalate dehydratase small subunit: leuD.
4. D-erythro-3-Methylmalate <=> 2-Oxobutanoate. 2-Oxobutanoate + CO2 + NADH + H+ <=> D-erythro-3-Methylmalate + NAD+ (R00994, EC 1.1.1.85). Catalysed by 3-isopropylmalate dehydrogenase: leuB (MTP03_33240).

[Further reactions]
Pyruvate => (S)-2-Acetolactate. (S)-2-Acetolactate + CO2 <=> 2 Pyruvate (R00226, EC 2.2.1.6). Catalysed by acetolactate synthase I/II/III large subunit: MTP03_33350, MTP03_33360; acetolactate synthase I/III small subunit: MTP03_33340.
Itaconate <=> Itaconyl-CoA. ATP + Itaconate + CoA <=> ADP + Orthophosphate + Itaconyl-CoA (R02404, EC 6.2.1.5). Catalysed by succinyl-CoA synthetase alpha subunit: MTP03_08720; succinyl-CoA synthetase beta subunit: sucC (MTP03_08710).
Itaconyl-CoA <=> Itaconate. Succinyl-CoA + Itaconate <=> Succinate + Itaconyl-CoA (R02407, EC 2.8.3.-). Catalysed by itaconate CoA-transferase: MTP03_06930.
(S)-2-Methylmalate <=> (3S)-Citramalyl-CoA. Succinyl-CoA + (S)-2-Methylmalate <=> Succinate + (3S)-Citramalyl-CoA (R03154, EC 2.8.3.22). Catalysed by itaconate CoA-transferase: MTP03_06930.

Name of this pathway: C5-Branched dibasic acid metabolism - Tsukamurella sp. PLM1
KEGG pathway tsd00660
Class: Metabolism > Carbohydrate metabolism
